Target: ADGRF3
Organism: Mus musculus (translated from human by orthology)
Identifier: Q58Y75
Protein name: Adhesion G protein-coupled receptor F3

Regulation collected from pathway and interaction resources:
Ar (Androgen receptor) regulates transcription of ADGRF3 [HTRIdb; PMID 20610535]